Organism: Pseudovibrio exalbescens. Proteins placed by automatic annotation (unreviewed entries).

Member: 6-carboxytetrahydropterin synthase (EC 4.1.2.50). Genes: A3843_07720 (A0A1U7JHU3)
  7,8-dihydroneopterin 3'-triphosphate + H2O = 6-carboxy-5,6,7,8-tetrahydropterin + triphosphate + acetaldehyde + 2 H(+) [RHEA:27966]

Pathway: 7-cyano-7-deazaguanine biosynthesis (purine metabolism) in Pseudovibrio exalbescens.
